A KEGG organism pathway
Organism: Stakelama tenebrarum (Prokaryotes > Bacteria > Alphaproteobacteria > Stakelama)
Derived from the reference map by orthology, which does not show that the pathway is active here.

## Reaction sequence 1
1. D-Fructose 6-phosphate <=> D-Mannose 6-phosphate. D-Mannose 6-phosphate <=> D-Fructose 6-phosphate (R00772, EC 5.3.1.8). Catalysed by mannose-6-phosphate isomerase: G5C33_06650.
2. D-Mannose 6-phosphate <=> D-Mannose 1-phosphate (R01818, EC 5.4.2.8). Catalysed by phosphomannomutase: G5C33_03565.
3. D-Mannose 1-phosphate => GDP-mannose. GTP + D-Mannose 1-phosphate <=> Diphosphate + GDP-mannose (R00885, EC 2.7.7.13). Catalysed by mannose-1-phosphate guanylyltransferase: G5C33_06655.

## Reaction sequence 2
1. GDP-mannose => GDP-4-dehydro-6-deoxy-D-mannose. GDP-mannose <=> GDP-4-dehydro-6-deoxy-D-mannose + H2O (R00888, EC 4.2.1.47). Catalysed by GDPmannose 4,6-dehydratase: gmd (G5C33_06730).
2. GDP-4-dehydro-6-deoxy-D-mannose => GDP-L-fucose. GDP-L-fucose + NADP+ <=> GDP-4-dehydro-6-deoxy-D-mannose + NADPH + H+ (R05692, EC 1.1.1.271). Catalysed by GDP-L-fucose synthase: G5C33_06735.

## Further reactions
D-Fructose => D-Fructose 6-phosphate. ATP + D-Fructose <=> ADP + D-Fructose 6-phosphate (R00760, EC 2.7.1.4). Catalysed by fructokinase: G5C33_06145.
D-Fructose 6-phosphate => D-Fructose 1,6-bisphosphate. ATP + D-Fructose 6-phosphate <=> ADP + D-Fructose 1,6-bisphosphate (R00756, EC 2.7.1.11). Catalysed by 6-phosphofructokinase 2: G5C33_07525.
D-Fructose 1,6-bisphosphate => D-Fructose 6-phosphate. D-Fructose 1,6-bisphosphate + H2O <=> D-Fructose 6-phosphate + Orthophosphate (R00762, EC 3.1.3.11). Catalysed by fructose-1,6-bisphosphatase II / sedoheptulose-1,7-bisphosphatase: glpX (G5C33_00395).
D-Fructose 1,6-bisphosphate <=> D-Glyceraldehyde 3-phosphate. D-Fructose 1,6-bisphosphate <=> Glycerone phosphate + D-Glyceraldehyde 3-phosphate (R01068, EC 4.1.2.13). Catalysed by fructose-bisphosphate aldolase, class I: G5C33_12530.
D-Glyceraldehyde 3-phosphate <=> Glycerone phosphate (R01015, EC 5.3.1.1). Catalysed by triosephosphate isomerase (TIM): G5C33_11945.
D-Fructose 1-phosphate <=> Glycerone phosphate + D-Glyceraldehyde (R02568, EC 4.1.2.13). Catalysed by fructose-bisphosphate aldolase, class I: G5C33_12530.
D-Mannose => D-Mannose 6-phosphate. Protein N(pi)-phospho-L-histidine + D-Mannose <=> Protein histidine + D-Mannose 6-phosphate (R02630, EC 2.7.1.191). Catalysed by mannose PTS system EIIA component: G5C33_12820.
D-Allose 6-phosphate <=> D-Allulose 6-phosphate (R09030, EC 5.3.1.6). Catalysed by ribose 5-phosphate isomerase B: rpiB (G5C33_03450).
L-Fucose => L-Fucono-1,5-lactone. L-Fucose + NAD+ <=> L-Fucono-1,5-lactone + NADH + H+ (R08926, EC 1.1.1.122). Catalysed by D-threo-aldose 1-dehydrogenase: G5C33_13825.

Name of this pathway: Fructose and mannose metabolism - Stakelama tenebrarum
KEGG pathway spzr00051
Class: Metabolism > Carbohydrate metabolism

## Modules complete in this genome
GDP-L-Fuc biosynthesis, GDP-Man => GDP-L-Fuc (M01016)
GDP-Man biosynthesis, Fru-6P => GDP-Man (M01000)
